Organism: Streptomyces echinatus. Proteins placed by automatic annotation (unreviewed entries).

Sub-pathway: iminoaspartate from L-aspartate (oxidase route)
Step 1 of 1: L-aspartate oxidase (EC 1.4.3.16). Genes: FHS34_008158 (A0A7W9Q2X7)
  L-aspartate + O2 = iminosuccinate + H2O2 [RHEA:25876]

Sub-pathway: nicotinate D-ribonucleotide from nicotinate
Step 1 of 1: nicotinate phosphoribosyltransferase (EC 6.3.4.21). Genes: FHS34_000101 (A0A7W9PMY7)
  5-phospho-alpha-D-ribose 1-diphosphate + nicotinate + ATP + H2O = nicotinate beta-D-ribonucleotide + ADP + phosphate + diphosphate [RHEA:36163]

Sub-pathway: quinolinate from L-kynurenine
Step 2 of 3: kynureninase (EC 3.7.1.3). Genes: kynU (FHS34_007556, A0A7W9Q3J2)
  L-kynurenine + H2O = anthranilate + L-alanine + H(+) [RHEA:16813]
  3-hydroxy-L-kynurenine + H2O = 3-hydroxyanthranilate + L-alanine + H(+) [RHEA:25143]
Step 2 of 3: kynureninase (EC 3.7.1.3). Genes: kynU (FHS34_004156, A0A7W9PVU5)
  3-hydroxy-L-kynurenine + H2O = 3-hydroxyanthranilate + L-alanine + H(+) [RHEA:25143]
  L-kynurenine + H2O = anthranilate + L-alanine + H(+) [RHEA:16813]

Sub-pathway: quinolinate from iminoaspartate
Step 1 of 1: quinolinate synthase (EC 2.5.1.72). Genes: nadA (FHS34_000890, A0A7W9UNN5)
  iminosuccinate + dihydroxyacetone phosphate = quinolinate + phosphate + 2 H2O + H(+) [RHEA:25888]

Sub-pathway: nicotinate D-ribonucleotide from quinolinate
Step 1 of 1: nicotinate-nucleotide diphosphorylase (carboxylating) (EC 2.4.2.19). Genes: FHS34_008159 (A0A7W9Q3G5)
  nicotinate beta-D-ribonucleotide + CO2 + diphosphate = quinolinate + 5-phospho-alpha-D-ribose 1-diphosphate + 2 H(+) [RHEA:12733]

Sub-pathway: deamido-NAD(+) from nicotinate D-ribonucleotide
Step 1 of 1: nicotinate-nucleotide adenylyltransferase (EC 2.7.7.18). Genes: nadD (FHS34_000458, A0A7W9UN97)
  nicotinate beta-D-ribonucleotide + ATP + H(+) = deamido-NAD(+) + diphosphate [RHEA:22860]

Sub-pathway: NAD(+) from deamido-NAD(+) (L-Gln route)
Step 1 of 1: NAD(+) synthase (glutamine-hydrolyzing) (EC 6.3.5.1). Genes: nadE (FHS34_004120, A0A7W9URM4)
  deamido-NAD(+) + L-glutamine + ATP + H2O = L-glutamate + AMP + diphosphate + NAD(+) + H(+) [RHEA:24384]

Pathway: NAD(+) biosynthesis (cofactor biosynthesis) in Streptomyces echinatus.
